Organism: Utricularia gibba
Source: MapMan bin assignment (PLAZA 5.0)

Genes assigned to this bin (1):
- unitig_749.g13497

MapMan bin: Chromatin organisation > histone chaperone activities > CAF1 histone chaperone complex > component CAF1a/FAS1
Identifier: 12.2.1.1
Parent bin: Chromatin organisation > histone chaperone activities > CAF1 histone chaperone complex
